# RNA biosynthesis > transcriptional regulation > Homeobox  transcription factor superfamily > transcription factor (LD)

Organism: Lactuca sativa
Source: MapMan bin assignment (PLAZA 5.0)

Genes assigned to this bin (1):
- Lsat_1_v5_gn_8_54500

Identifier: 15.5.3.9
Parent bin: RNA biosynthesis > transcriptional regulation > Homeobox  transcription factor superfamily
